Phytoene biosynthesis in Mycobacterium numidiamassiliense

Class: Carotenoid biosynthesis. Proteins placed by automatic annotation (unreviewed entries).

Other members. Genes: MNAB215_126 (A0A2U3P2F7)
